MapMan bin: Lipid metabolism > glycerolipid biosynthesis > phosphatidylcholine
Species: Ceratophyllum demersum
Database: MapMan bin assignment (PLAZA 5.0)
Identifier: 5.2.5
Parent bin: Lipid metabolism > glycerolipid biosynthesis
Child terms with annotated genes: Lipid metabolism > glycerolipid biosynthesis > phosphatidylcholine > phospho-base N-methyltransferase (1); Lipid metabolism > glycerolipid biosynthesis > phosphatidylcholine > phosphotidyl-base N-methyltransferase (1); Lipid metabolism > glycerolipid biosynthesis > phosphatidylcholine > CTP:phosphorylcholine cytidylyltransferase (3); Lipid metabolism > glycerolipid biosynthesis > phosphatidylcholine > aminoalcohol phosphotransferase (2); Lipid metabolism > glycerolipid biosynthesis > phosphatidylcholine > choline homeostasis (8); Lipid metabolism > glycerolipid biosynthesis > phosphatidylcholine > acyl-CoA:lysophosphatidylcholine acyltransferase (1); Lipid metabolism > glycerolipid biosynthesis > phosphatidylcholine > phosphatidylcholine:diacylglycerol cholinephosphotransferase (PDCT) (1)

Lipid metabolism > glycerolipid biosynthesis > phosphatidylcholine > phospho-base N-methyltransferase (1):
- CDE02G2430

Lipid metabolism > glycerolipid biosynthesis > phosphatidylcholine > phosphotidyl-base N-methyltransferase (1):
- CDE12G0386

Lipid metabolism > glycerolipid biosynthesis > phosphatidylcholine > CTP:phosphorylcholine cytidylyltransferase (3):
CDE01G0078 CDE11G0209 CDE12G0499

Lipid metabolism > glycerolipid biosynthesis > phosphatidylcholine > aminoalcohol phosphotransferase (2):
- CDE01G0472
- CDE12G0871

Lipid metabolism > glycerolipid biosynthesis > phosphatidylcholine > choline homeostasis (8):
- CDE02G1648
- CDE07G0840
- CDE07G1485
- CDE05G3622
- CDE07G0515
- CDE05G0440
- CDE04G1943
- CDE07G1421

Lipid metabolism > glycerolipid biosynthesis > phosphatidylcholine > acyl-CoA:lysophosphatidylcholine acyltransferase (1):
CDE11G0458

Lipid metabolism > glycerolipid biosynthesis > phosphatidylcholine > phosphatidylcholine:diacylglycerol cholinephosphotransferase (PDCT) (1):
CDE07G1814
